Lipooligosaccharide biosynthesis in Dechloromonas denitrificans

Class: Bacterial outer membrane biogenesis. Proteins placed by automatic annotation (unreviewed entries).

Other members. Genes: AT959_07695 (A0A133XKQ7), AT959_07700 (A0A133XKQ9)
